DNA replication Initiation

Organism: Ficus carica
Source: Plant Reactome R-FCR-9675824; GO: DNA replication initiation (GO:0006270)

Inferred computationally, by protein orthology, from the curated rice pathway; names of forms and residue numbers follow that pathway's proteins.

Part of: Synthesis of DNA

Steps, following the curated links (steps without a link are placed after those that make their inputs):

Reaction 1: Formation of GINS complex
Inputs: FCD_00003251 + FCD_00017747 + FCD_00015065 + FCD_00013498
Outputs: GINS complex
Takes place in: nucleoplasm
Where:
  GINS complex = complex of FCD_00003251, FCD_00017747, FCD_00015065, FCD_00013498
Leads to: step 2

Reaction 2: Recruitment of multiple proteins at replication fork
Inputs: FCD_00000267 + GINS complex + MCM2-7 + Replication Fork
Outputs: Unwinding complex at replication fork
Takes place in: nucleoplasm
Where:
  MCM2-7 = complex of FCD_00001536, FCD_00032805, Homologues of MCM4, FCD_00023499, FCD_00027462, FCD_00013725
  Homologues of MCM4 = any of FCD_00019025, FCD_00033287
  Unwinding complex at replication fork = complex of Replication Fork, FCD_00000267, GINS complex, MCM2-7

Reaction 3: Synthesis of 6-10 nucelotide RNA primer at origin
Inputs: DNA polymerase alpha:primase:POLE:origin complex + NTP
Outputs: POLE + RNA primer:origin duplex:DNA polymerase alpha:primase complex
Takes place in: nucleoplasm
Catalysed by: DNA polymerase alpha:primase:POLE:origin complex, DNA-directed RNA polymerase activity (EC 2.7.7.6)
Where:
  DNA polymerase alpha:primase:POLE:origin complex = complex of FCD_00006324, FCD_00002623, FCD_00013851, Ghost homologue of POLA4, 2 Ghost homologue of POLE1, Ghost homologue of POLE2, FCD_00031428, origin of replication
  NTP = any of ATP, CTP, GTP, UTP
  POLE = complex of Ghost homologue of POLE1, FCD_00031428
  RNA primer:origin duplex:DNA polymerase alpha:primase complex = complex of RNA primer, origin of replication, DNA polymerase alpha:primase
  DNA polymerase alpha:primase = complex of FCD_00006324, FCD_00002623, FCD_00013851, Ghost homologue of POLA4
Follows, from another pathway: Binding of DNA polymerase alpha:primase at origin (in Activation of pre-replication complex)
Leads to: step 4

Reaction 4: Synthesis of 20 nucelotide primer at origin
Inputs: RNA primer:origin duplex:DNA polymerase alpha:primase complex + dATP + dCTP + dGTP + dTTP
Outputs: RNA primer:origin duplex:DNA primer
Takes place in: nucleoplasm
Catalysed by: DNA polymerase alpha:primase, DNA-directed DNA polymerase activity (EC 2.7.7.7)
Where:
  RNA primer:origin duplex:DNA primer = complex of DNA primer, RNA primer:origin duplex:DNA polymerase alpha:primase complex
Leads on, in another pathway, to: Binding of RFC (in Leading strand synthesis)

Reaction 5: MCM2-7 mediated fork unwinding
Inputs: Replication Fork
Outputs: Unwound Replication Fork
Takes place in: nucleoplasm
Catalysed by: MCM2-7, helicase activity
Leads on, in another pathway, to: Leading strand synthesis; Lagging strand synthesis

Members (16): FCD_00000267, FCD_00001536, FCD_00002623, FCD_00003251, FCD_00006324, FCD_00013498, FCD_00013725, FCD_00013851, FCD_00015065, FCD_00017747, FCD_00019025, FCD_00023499, FCD_00027462, FCD_00031428, FCD_00032805, FCD_00033287